# Toluene degradation - Prodigiosinella confusarubida ATCC 39006
KEGG pathway serq00623
Organism: Prodigiosinella confusarubida ATCC 39006 (Prokaryotes > Bacteria > Enterobacteria > Prodigiosinella)
Genes are placed on KEGG's reference pathway by orthology. The organism may not use every step.
Class: Metabolism > Xenobiotics biodegradation and metabolism

[Reactions]
- 3-Cresol => 2,3-Dihydroxytoluene. 3-Cresol + Oxygen + NADPH + H+ <=> 2,3-Dihydroxytoluene + NADP+ + H2O (R03566, EC 1.14.13.7). Catalysed by phenol 2-monooxygenase (NADPH): CWC46_20425.
- 3-Chloro-2-methyldienelactone => 3-Chloro-2-methylmaleylacetate. 3-Chloro-2-methyldienelactone + H2O <=> 3-Chloro-2-methylmaleylacetate (R09220, EC 3.1.1.45). Catalysed by carboxymethylenebutenolidase: CWC46_01955.
- 2-Chloro-5-methyl-cis-dienelactone => 2-Chloro-5-methylmaleylacetate. 2-Chloro-5-methyl-cis-dienelactone + H2O <=> 2-Chloro-5-methylmaleylacetate (R09222, EC 3.1.1.45). Catalysed by carboxymethylenebutenolidase: CWC46_01955.
